Chaetoceros_gracilis_photo (zimmermann-kogadeeva-group/Practical_Metabolic_modelling): Porphyrin and chlorophyll metabolism
Organism: Chaetoceros neogracilis
22 reactions and 18 genes.
The model file names no subsystems; reactions are grouped by the subsystem or pathway that their identifiers have in BiGG, VMH, KEGG or MetaCyc, so a group may be only a fragment of its pathway.

reaction | equation | compartment | EC | gene rule | PMID
MPMT_h: S-adenosyl-L-methionine:Mg-protoporphyrin IX methyltransferase | S-Adenosyl-L-homocysteine + Magnesium protoporphyrin IX monomethyl ester <-> S-Adenosyl-L-methionine + Magnesium protoporphyrin | cytosol | - | g5208_t1 | -
PPBNGD_h: porphobilinogen deaminase | Hydroxymethylbilane + 4 NH4+ <-> H2O + 4 Porphobilinogen | cytosol | 2.5.1.61, 4.3.1.8 | - | -
PPBNGS_h: porphobilinogen synthase | 2 5-Amino-4-oxopentanoate -> 2 H2O + H+ + Porphobilinogen | cytosol | 4.2.1.24 | g10734_t1 | -
HOXG_c: Ferrocytochrome oxygenase | 3 FADH2, reduced + 2 H+ + 3 Oxygen + Heme -> Biliverdin + Carbon monoxide + 3 FAD, oxidized + Fe2+ + 3 H2O | cytosol | 1.14.99.3 | g617_t1 or (g3475_t1 and g617_t1) or (g5724_t1 and g617_t1) | -
DHBILVOX_h: 1516-dihydrobiliverdin:ferredoxin oxidoreductase | Ferredoxin (reduced) [2Fe-2S] [chloroplast] + Biliverdin [cytosol] + 2 H+ [cytosol] -> Ferredoxin (oxidized) [2Fe-2S] [chloroplast] + 15,16-Dihydrobiliverdin [cytosol] | several | - | g6999_t1 | -
PHYEBILIN_h: Phycoerythrobilin:ferredoxin oxidoreductase | 15,16-Dihydrobiliverdin [cytosol] + 2 Ferredoxin (reduced) [2Fe-2S] [chloroplast] + 2 H+ [cytosol] -> 2 Ferredoxin (oxidized) [2Fe-2S] [chloroplast] + (3Z)-Phycoerythrobilin [cytosol] | several | - | g6976_t1 | -
FCLTm: Ferrochelatase  mitochondrial | Heme + 2 H+ <-> Protoporphyrin + Fe2+ | cytosol | 4.99.1.1 | - | -
MPML: Protoporphyrin IX Mg_chelatase subunit H | H2O + ATP + Magnesium cation + Protoporphyrin -> ADP + Phosphate + 3 H+ + Magnesium protoporphyrin | cytosol | 6.6.1.1 | g13566_t1 or (g10750_t1 and g12201_t1) | -
MPOXR_h: Magnesium-protoporphyrin-IX 13-monomethyl ester,NADPH:oxygen oxidoreductase | 3 H+ + Magnesium protoporphyrin IX monomethyl ester + 3 NADPH + 3 Oxygen -> Divinylprotochlorophyllide a + 5 H2O + 3 NADP+ | cytosol | - | - | -
DVPCHLDR_h: Divinylprotochlorophyllide vinyl-reductase | Divinylprotochlorophyllide a + H+ + NADPH <-> NADP+ + Protochlorophyllide a | cytosol | - | - | -
PCHLDOR_h: Protochlorophyllide oxidoreductase (light-dependent) | H+ + NADPH + Protochlorophyllide a + Photon -> chlda + NADP+ | cytosol | - | g7132_t1 | -
DVCHLDR_h: divinyl chlorophyllide vinyl-reductase | chlda + NADP+ <-> Divinyl chlorophyllide a + H+ + NADPH | cytosol | 1.3.1.75 | - | -
CHLPAS_h: Chlorophyll A synthase | chlda + Phytyl diphosphate -> Chlorophyll a + Diphosphate | cytosol | - | - | -
CHLPC1S_h: Chlorophyll C1 synthase | NADP+ + Protochlorophyllide a + Photon -> Chlorophyll c1 + H+ + NADPH | cytosol | - | - | -
DVPCHLDOR_h: Divinylprotochlorophyllide oxidoreductase (light-dependent) | Divinylprotochlorophyllide a + H+ + NADPH + Photon -> Divinyl chlorophyllide a + NADP+ | cytosol | - | g7132_t1 | -
CHLPC2S_h: Chlorophyll C2 synthase | Divinylprotochlorophyllide a + NADP+ + Photon -> Chlorophyll c2 + H+ + NADPH | cytosol | - | - | -
UPP3S: Uroporphyrinogen_III synthase | Hydroxymethylbilane -> H2O + Uroporphyrinogen III | cytosol | 4.2.1.75 | g4057_t1 | -
UPPDC1: Uroporphyrinogen III decarboxylase | 4 H+ + Uroporphyrinogen III -> 4 CO2 + Coproporphyrinogen III | cytosol | 4.1.1.37 | g8761_t1 | -
CPPPGO: Coproporphyrinogen III oxidase aerobic | Oxygen + 2 H+ + Coproporphyrinogen III -> 2 H2O + 2 CO2 + Protoporphyrinogen IX | cytosol | 1.3.3.3 | g5209_t1 | -
PPPGO: Protoporphyrinogen IX oxidase aerobic | 3 Oxygen + Protoporphyrinogen IX -> 3 Hydrogen peroxide + Protoporphyrin | cytosol | 1.3.3.4 | g2333_t1 or g3860_t1 | -
HEMEOS: Heme O synthase | trans,trans-Farnesyl diphosphate + H2O + Heme <-> Heme O + Diphosphate | cytosol | 2.5.1.- | g3173_t1 | -
HEMEASM_m: heme a synthase (mitochondria) | H2O + Heme O + 2 NADP+ -> 2 H+ + hemeA_1 + 2 NADPH | cytosol | - | g6309_t1 | -

Genes: g7132_t1, g5208_t1, g10734_t1, g6309_t1, g617_t1, g3475_t1, g5724_t1, g6976_t1, g5209_t1, g13566_t1, g10750_t1, g12201_t1, g2333_t1, g3860_t1, g4057_t1, g8761_t1, g3173_t1, g6999_t1